phosphatidylcholine biosynthesis III

Organism: Brassica oleracea var. oleracea
Source: Boleracea_oleraceaCyc enzyme list, placed on PMN pathways by enzyme name (computationally predicted pathway/genome database)

Steps:
1. S-adenosyl-L-methionine + O-phosphoethanolamine => H+ + S-adenosyl-L-homocysteine + N-methylethanolamine phosphate (EC 2.1.1.103; 2.1.1.103-RXN)
   enzyme: phosphoethanolamine N-methyltransferase, encoded by Bo3g009790, Bo4g025920, Bo8g002970, Bo5g103430, Bo9g152300, Bo6g116860, Bo6g014430, Bo5g121380, Bo9g176630, Bo1g119010, Bo3g153530, Bo6g087680, Bo5g004590
2. H+ + N-methylethanolamine phosphate + CTP => CDP-N-methylethanolamine + diphosphate (EC 2.7.7.57; 2.7.7.57-RXN)
   no enzyme is linked to this step in the database
3. CDP-N-methylethanolamine + a 1,2-diacyl-sn-glycerol => a phosphatidyl-N-methylethanolamine + CMP + H+ (EC 2.7.8; RXN4FS-1)
   no enzyme is linked to this step in the database
4. S-adenosyl-L-methionine + a phosphatidyl-N-methylethanolamine => a phosphatidyl-N-dimethylethanolamine + H+ + S-adenosyl-L-homocysteine (EC 2.1.1.71; 2.1.1.71-RXN)
   enzyme: phosphatidyl-N-methylethanolamine N-methyltransferase, encoded by Bo2g095630, Bo5g154020
5. S-adenosyl-L-methionine + a phosphatidyl-N-dimethylethanolamine => a phosphatidylcholine + S-adenosyl-L-homocysteine + H+ (EC 2.1.1.71; RXN4FS-2)
   no enzyme is linked to this step in the database

Genes (15): Bo3g009790, Bo4g025920, Bo8g002970, Bo5g103430, Bo9g152300, Bo6g116860, Bo6g014430, Bo5g121380, Bo9g176630, Bo1g119010, Bo3g153530, Bo6g087680, Bo5g004590, Bo2g095630, Bo5g154020

Identifier: PWY4FS-3
Pathway class: Phosphatidylcholine Biosynthesis
Evidence in the reference record: experimental
References: PMID 16666464, 16666397, 7998981

Summary (from the reference record of this pathway):
Phosphatidylcholine is one of the major constituents of membrane phospholipids (see superpathway of phospholipid biosynthesis II (plants)). The phosphatidylcholine biosynthetic pathways vary among different organisms. There are at least four alternative routes have been reported in plants. Two additional routes were reported in animals[PMID 438165] and bacteria[PMID 10858449]. 1) The Kennedy pathway (phosphatidylcholine biosynthesis I) depends on choline kinase and on the availability of choline. 2) The second pathway (phosphatidylcholine biosynthesis II) depends on three consecutive N-methylation steps that are carried out on phospho-bases, phosphoethanolamine, phospho-N-methylethanolamine, and phospho-N-dimethylethanolamine. 3) The third pathway (depicted here) depends on an initial N-methylation with phospho-base phosphoethanolamine, and followed by two downstream N-methylations on phosphatidyl-bases, phosphatidyl-N-methylethanolamine and phosphatidyl-N-dimethylethanolamine. In plants, phosphatidyl-N-methylethanolamine is believed to be derived from CDP-methylethanolamine, whereas in animals, it is a direct methylation product from phosphatidylethanolamine[PMID 438165]. 4) The forth pathway (phosphatidylcholine biosynthesis IV) depends on two N-methylations with phospho-base phosphoethanolamine and phospho-N-methylethanolamine, followed by a downstream N-methylation on phosphatidyl-base phosphatidyl-N-dimethylethanolamine. Radio tracer experiments with crude cell extracts suggested such a pathway in soybean and carrot [PMID 16666464].
